A KEGG organism pathway
Organism: Helicobacter cetorum MIT 00-7128 (Prokaryotes > Bacteria > Campylobacterota > Helicobacter)
Genes are placed on KEGG's reference pathway by orthology. The organism may not use every step.

[Reaction sequence 1]
Step 1: Phosphatidate => CDP-diacylglycerol. CTP + Phosphatidate <=> Diphosphate + CDP-diacylglycerol (R01799, EC 2.7.7.41). Catalysed by phosphatidate cytidylyltransferase: HCW_07085.
Step 2: CDP-diacylglycerol => Phosphatidylserine. CDP-diacylglycerol + L-Serine <=> CMP + Phosphatidylserine (R01800, EC 2.7.8.8). Catalysed by CDP-diacylglycerol---serine O-phosphatidyltransferase: HCW_03385.
Step 3: Phosphatidylserine => Phosphatidylethanolamine. Phosphatidylserine <=> Phosphatidylethanolamine + CO2 (R02055, EC 4.1.1.65). Catalysed by phosphatidylserine decarboxylase: HCW_00970.

[Further reactions]
1,2-Diacyl-sn-glycerol => Phosphatidate. ATP + 1,2-Diacyl-sn-glycerol <=> ADP + Phosphatidate (R02240, EC 2.7.1.107). Catalysed by diacylglycerol kinase (ATP): HCW_04480.
Phosphatidylcholine => 1-Acyl-sn-glycero-3-phosphocholine. Phosphatidylcholine + H2O <=> 1-Acyl-sn-glycero-3-phosphocholine + Fatty acid (R01315, EC 3.1.1.4). Catalysed by phospholipase A1/A2: HCW_03880.
Phosphatidylcholine => 2-Acyl-sn-glycero-3-phosphocholine. Phosphatidylcholine + H2O <=> 2-Acyl-sn-glycero-3-phosphocholine + Fatty acid (R01316, EC 3.1.1.32). Catalysed by phospholipase A1/A2: HCW_03880.
sn-Glycerol 3-phosphate <=> Glycerone phosphate. sn-Glycerol 3-phosphate + NAD+ <=> Glycerone phosphate + NADH + H+ (R00842, EC 1.1.1.94). Catalysed by glycerol-3-phosphate dehydrogenase (NAD(P)+): gpsA (HCW_05560).
1-Acyl-sn-glycerol 3-phosphate => Phosphatidate. Phosphatidate + CoA <=> 1-Acyl-sn-glycerol 3-phosphate + Acyl-CoA (R02241, EC 2.3.1.51). Catalysed by 1-acyl-sn-glycerol-3-phosphate acyltransferase: HCW_00930.
sn-Glycerol 3-phosphate <=> Glycerone phosphate. sn-Glycerol 3-phosphate + NADP+ <=> Glycerone phosphate + NADPH + H+ (R00844, EC 1.1.1.94). Catalysed by glycerol-3-phosphate dehydrogenase (NAD(P)+): gpsA.
sn-Glycerol 3-phosphate => 1-Acyl-sn-glycerol 3-phosphate. Acyl phosphate + sn-Glycerol 3-phosphate <=> 1-Acyl-sn-glycerol 3-phosphate + Orthophosphate (R12241, EC 2.3.1.275). Catalysed by acyl phosphate:glycerol-3-phosphate acyltransferase: HCW_01385.
Phosphatidylserine => 2-Acyl-sn-glycero-3-phosphoserine. Phosphatidylserine + H2O <=> 2-Acyl-sn-glycero-3-phosphoserine + Fatty acid (R04034, EC 3.1.1.32). Catalysed by phospholipase A1/A2: HCW_03880.
Phosphatidylethanolamine => 1-Acyl-sn-glycero-3-phosphoethanolamine. Phosphatidylethanolamine + H2O <=> 1-Acyl-sn-glycero-3-phosphoethanolamine + Fatty acid (R02053, EC 3.1.1.4). Catalysed by phospholipase A1/A2: HCW_03880.
Phosphatidylethanolamine => 2-Acyl-sn-glycero-3-phosphoethanolamine. Phosphatidylethanolamine + H2O <=> 2-Acyl-sn-glycero-3-phosphoethanolamine + Fatty acid (R02054, EC 3.1.1.32). Catalysed by phospholipase A1/A2: HCW_03880.
CDP-diacylglycerol => Phosphatidylglycerophosphate. CDP-diacylglycerol + sn-Glycerol 3-phosphate <=> CMP + Phosphatidylglycerophosphate (R01801, EC 2.7.8.5). Catalysed by CDP-diacylglycerol---glycerol-3-phosphate 3-phosphatidyltransferase: HCW_03685.
Phosphatidylglycerophosphate => Phosphatidylglycerol. Phosphatidylglycerophosphate + H2O <=> Phosphatidylglycerol + Orthophosphate (R02029, EC 3.1.3.27). Catalysed by phosphatidylglycerophosphatase A: HCW_04745.

This pathway is Glycerophospholipid metabolism - Helicobacter cetorum MIT 00-7128.
KEGG pathway hce00564
Class: Metabolism > Lipid metabolism

[Modules complete in this genome]
Phosphatidylethanolamine (PE) biosynthesis, PA => PS => PE (M00093)
